Organism: Mucilaginibacter pineti. Proteins placed by automatic annotation (unreviewed entries).

Member: thymidylate synthase (EC 2.1.1.45). Genes: thyA (SAMN05216464_11270, A0A1G7HXM8)
  dUMP + (6R)-5,10-methylene-5,6,7,8-tetrahydrofolate = 7,8-dihydrofolate + dTMP [RHEA:12104]

Pathway: dTTP biosynthesis (pyrimidine metabolism) in Mucilaginibacter pineti.
